MapMan bin: DNA damage response > DNA repair polymerase activities > DNA polymerase lambda (POLL)
Species: Musa acuminata
Database: MapMan bin assignment (PLAZA 5.0)
Identifier: 14.2.4
Parent bin: DNA damage response > DNA repair polymerase activities

Genes assigned to this bin (1):
- Ma03_g10070
